L-threonine biosynthesis

Organism: Spirodela polyrhiza
Source: SpirodelaCyc enzyme list, placed on PMN pathways by enzyme name (computationally predicted pathway/genome database)

Reaction steps:
1. L-homoserine + ATP => H+ + O-phospho-L-homoserine + ADP (EC 2.7.1.39; HOMOSERKIN-RXN)
   enzyme: homoserine kinase, encoded by SPIPO16G0025500
2. O-phospho-L-homoserine + H2O => phosphate + L-threonine (EC 4.2.3.1; THRESYN-RXN)
   enzyme: threonine synthase, encoded by SPIPO1G0072100

Genes (2): SPIPO16G0025500, SPIPO1G0072100

Identifier: HOMOSER-THRESYN-PWY
Pathway class: L-threonine Biosynthesis
Part of: superpathway of L-threonine biosynthesis; superpathway of L-isoleucine biosynthesis I; superpathway of L-lysine, L-threonine and L-methionine biosynthesis II
Linked pathways: L-threonine -> L-isoleucine biosynthesis I (from threonine); L-homoserine -> L-homoserine biosynthesis
Evidence in the reference record: experimental

Summary (from the reference record of this pathway):
General Background: The amino-acid L-aspartate is central to the synthesis of several other amino-acids (see superpathway of lysine, threonine and methionine biosynthesis II), amongst those is L-threonine. Although the pathway presented here starts from L-homoserine, the branch point in aspartate metabolism leading to threonine is O-phospho-L-homoserine. The conversion of L-homoserine into L-threonine involves two enzymes: homoserine kinase and threonine synthase. Both of these steps are catalyzed in the chloroplast.
